Organism: Aspergillus aculeatus ATCC 16872. Proteins placed by automatic annotation (unreviewed entries).

Other members. Genes: ASPACDRAFT_27415 (A0A1L9WWT3)

Pathway: L-lysine degradation via saccharopine pathway (amino-acid degradation) in Aspergillus aculeatus ATCC 16872.
